2-deoxy-D-ribose 1-phosphate degradation in Avibacterium volantium

Class: Carbohydrate degradation. Proteins placed by automatic annotation (unreviewed entries).

Sub-pathway: D-glyceraldehyde 3-phosphate and acetaldehyde from 2-deoxy-alpha-D-ribose 1-phosphate
Step 2 of 2: deoxyribose-phosphate aldolase (EC 4.1.2.4). Genes: deoC (NCTC3438_00414, A0A3S4KYH5)
  2-deoxy-D-ribose 5-phosphate = D-glyceraldehyde 3-phosphate + acetaldehyde [RHEA:12821]
